Organism: Beta vulgaris subsp. vulgaris
Source: MapMan bin assignment (MapMan store resource 534)

Genes assigned to this bin (1):
- bv5_108180_qtni

MapMan bin: Carbohydrate metabolism > sucrose metabolism > biosynthesis > cytosolic phosphoglucose isomerase
Identifier: 3.1.2.4
Parent bin: Carbohydrate metabolism > sucrose metabolism > biosynthesis
